Organism: Weissella minor. Proteins placed by automatic annotation (unreviewed entries).

Member: glycine hydroxymethyltransferase (EC 2.1.2.1). Genes: glyA (IV67_GL001102, A0A0R2JPG2)
  (6R)-5,10-methylene-5,6,7,8-tetrahydrofolate + glycine + H2O = (6S)-5,6,7,8-tetrahydrofolate + L-serine [RHEA:15481]
Member: formate--tetrahydrofolate ligase (EC 6.3.4.3). Genes: fhs (IV67_GL000616, A0A0R2JIG9), fhs (IV67_GL000469, A0A0R2JS64)
  (6S)-5,6,7,8-tetrahydrofolate + formate + ATP = (6R)-10-formyltetrahydrofolate + ADP + phosphate [RHEA:20221]
Member: methylenetetrahydrofolate dehydrogenase (NADP(+)) (EC 1.5.1.5); methenyltetrahydrofolate cyclohydrolase (EC 3.5.4.9). Genes: folD (IV67_GL001621, A0A0R2JSG2)
  (6R)-5,10-methylene-5,6,7,8-tetrahydrofolate + NADP(+) = (6R)-5,10-methenyltetrahydrofolate + NADPH [RHEA:22812]
  (6R)-5,10-methenyltetrahydrofolate + H2O = (6R)-10-formyltetrahydrofolate + H(+) [RHEA:23700]

Pathway: tetrahydrofolate interconversion (one-carbon metabolism) in Weissella minor.
